phaeogem Chrysoparadoxa australica: docosahexaenoate biosynthesis I (lower eukaryotes)
Organism: Chrysoparadoxa australica
5 reactions and 16 genes.

- a [glycerolipid](7Z,10Z,13Z,16Z,19Z)-docosapentaenoate + dioxygen + 2 a ferrocytochrome b5 + 2 H+ → a [glycerolipid]-(4Z,7Z,10Z,13Z,16Z,19Z)-docosahexaenoate + 2 a ferricytochrome b5 + 2 H2O in the cytosol. RXN-12797, encoded by (C_australica_Contig_822_9_2) or (C_australica_Contig_856_7_1).
- (5Z,8Z,11Z,14Z,17Z)-3-oxodocosapentaenoyl-CoA + NAD(P)H + H+ → (3R,5Z,8Z,11Z,14Z,17Z)-3-hydroxydocosapentaenoyl-CoA + NAD(P)+ in the cytosol. RXN-13443, encoded by (C_australica_Contig_1716_3_3) or (C_australica_Contig_2192_1_1) or (C_australica_Contig_227_12_1) or (C_australica_Contig_29_5_3).
- (3R,5Z,8Z,11Z,14Z,17Z)-3-hydroxydocosapentaenoyl-CoA → (2E,7Z,10Z,13Z,16Z,19Z)-docosahexaenoyl-CoA + H2O in the cytosol. RXN-13444, encoded by (C_australica_Contig_131_1_3) or (C_australica_Contig_599_16_2).
- (2E,7Z,10Z,13Z,16Z,19Z)-docosahexaenoyl-CoA + a reduced two electron carrier → (7Z,10Z,13Z,16Z,19Z)-docosapentaenoyl-CoA + an oxidized electron carrier in the cytosol. RXN-13445, encoded by (C_australica_Contig_1029_4_5) or (C_australica_Contig_1108_3_1).
- a [glycerolipid]-(5Z,8Z,11Z,14Z,17Z)-icosapentaenoate + coenzyme A ⇌ (5Z,8Z,11Z,14Z,17Z)-icosapentaenoyl-CoA + a glycerolipid in the cytosol. RXN-17688, encoded by (C_australica_Contig_547_13_2) or (C_australica_Contig_407_7_2 and C_australica_Contig_1472_3_1) or (C_australica_Contig_566_9_1) or (C_australica_Contig_1590_2_1) or (C_australica_Contig_36_14_1).

Genes: C_australica_Contig_822_9_2, C_australica_Contig_856_7_1, C_australica_Contig_1716_3_3, C_australica_Contig_2192_1_1, C_australica_Contig_227_12_1, C_australica_Contig_29_5_3, C_australica_Contig_131_1_3, C_australica_Contig_599_16_2, C_australica_Contig_1029_4_5, C_australica_Contig_1108_3_1, C_australica_Contig_547_13_2, C_australica_Contig_407_7_2, C_australica_Contig_1472_3_1, C_australica_Contig_566_9_1, C_australica_Contig_1590_2_1, C_australica_Contig_36_14_1